Ubiquinone biosynthesis in Novosphingobium taihuense

Class: Cofactor biosynthesis. Proteins placed by automatic annotation (unreviewed entries).

Member: 4-hydroxybenzoate polyprenyltransferase (EC 2.5.1.39). Genes: ubiA (GGR37_001513, A0A7W7AA54)
  all-trans-octaprenyl diphosphate + 4-hydroxybenzoate = 4-hydroxy-3-(all-trans-octaprenyl)benzoate + diphosphate [RHEA:27782]
Member: 2-methoxy-6-polyprenyl-1,4-benzoquinol methylase (EC 2.1.1.201); demethylmenaquinone methyltransferase (EC 2.1.1.163). Genes: ubiE (GGR37_001108, A0A7W7A9C6)
  a 2-methoxy-6-(all-trans-polyprenyl)benzene-1,4-diol + S-adenosyl-L-methionine = a 5-methoxy-2-methyl-3-(all-trans-polyprenyl)benzene-1,4-diol + S-adenosyl-L-homocysteine + H(+) [RHEA:28286]
  a 2-demethylmenaquinol + S-adenosyl-L-methionine = a menaquinol + S-adenosyl-L-homocysteine + H(+) [RHEA:42640]
Member: 3-demethylubiquinol 3-O-methyltransferase (EC 2.1.1.64); 2-polyprenyl-6-hydroxyphenol methylase (EC 2.1.1.222). Genes: ubiG (GGR37_002767, A0A7W7EWN1)
  a 3-demethylubiquinol + S-adenosyl-L-methionine = a ubiquinol + S-adenosyl-L-homocysteine + H(+) [RHEA:44380]
  a 3-(all-trans-polyprenyl)benzene-1,2-diol + S-adenosyl-L-methionine = a 2-methoxy-6-(all-trans-polyprenyl)phenol + S-adenosyl-L-homocysteine + H(+) [RHEA:31411]
Member: 3-demethoxyubiquinol 3-hydroxylase (EC 1.14.99.60). Genes: coq7 (GGR37_002818, A0A7W7ACR6)
  a 5-methoxy-2-methyl-3-(all-trans-polyprenyl)benzene-1,4-diol + AH2 + O2 = a 3-demethylubiquinol + A + H2O [RHEA:50908]
Other members. Genes: GGR37_001107 (A0A7W7A9C7), GGR37_001408 (A0A7W7A9Z6)
